A KEGG organism pathway
Organism: Glycomyces sp. TRM65418 (Prokaryotes > Bacteria > Actinomycetota > Glycomyces)
Projected from a reference pathway through KEGG orthologs, so not all of it need apply to this organism.

## Reaction sequence 1
1. L-Aspartate => 4-Phospho-L-aspartate. ATP + L-Aspartate <=> ADP + 4-Phospho-L-aspartate (R00480, EC 2.7.2.4). Catalysed by aspartate kinase: K3N28_00685, K3N28_11025.
2. 4-Phospho-L-aspartate => L-Aspartate 4-semialdehyde. L-Aspartate 4-semialdehyde + Orthophosphate + NADP+ <=> 4-Phospho-L-aspartate + NADPH + H+ (R02291, EC 1.2.1.11). Catalysed by aspartate-semialdehyde dehydrogenase: K3N28_11030.
3. L-Aspartate 4-semialdehyde <=> L-Homoserine. L-Homoserine + NAD+ <=> L-Aspartate 4-semialdehyde + NADH + H+ (R01773, EC 1.1.1.3). Catalysed by homoserine dehydrogenase: K3N28_18085. Alternatively: L-Homoserine + NADP+ <=> L-Aspartate 4-semialdehyde + NADPH + H+ (R01775, EC 1.1.1.3). Catalysed by homoserine dehydrogenase: K3N28_18085.
4. L-Homoserine => O-Phospho-L-homoserine. ATP + L-Homoserine <=> ADP + O-Phospho-L-homoserine (R01771, EC 2.7.1.39). Catalysed by homoserine kinase: thrB (K3N28_18075); homoserine kinase type II: K3N28_13940.
5. O-Phospho-L-homoserine => L-Threonine. O-Phospho-L-homoserine + H2O <=> L-Threonine + Orthophosphate (R01466, EC 4.2.3.1). Catalysed by threonine synthase: thrC (K3N28_10535), thrC (K3N28_18080).

## Reaction sequence 2
1. L-Aspartate => 4-Phospho-L-aspartate. Reaction R00480 (K3N28_00685, K3N28_11025), as in step 1 of reaction sequence 1.
2. 4-Phospho-L-aspartate => L-Aspartate 4-semialdehyde. Reaction R02291 (K3N28_11030), as in step 2 of reaction sequence 1.
3. L-Aspartate 4-semialdehyde => L-2,4-Diaminobutanoate. L-Glutamate + L-Aspartate 4-semialdehyde <=> 2-Oxoglutarate + L-2,4-Diaminobutanoate (R06977, EC 2.6.1.76). Catalysed by diaminobutyrate-2-oxoglutarate transaminase: ectB (K3N28_20625).
4. L-2,4-Diaminobutanoate => N(gamma)-Acetyldiaminobutyrate. L-2,4-Diaminobutanoate + Acetyl-CoA <=> N(gamma)-Acetyldiaminobutyrate + CoA (R06978, EC 2.3.1.178). Catalysed by L-2,4-diaminobutyric acid acetyltransferase: ectA (K3N28_20620).
5. N(gamma)-Acetyldiaminobutyrate => Ectoine. N(gamma)-Acetyldiaminobutyrate <=> H2O + Ectoine (R06979, EC 4.2.1.108). Catalysed by L-ectoine synthase: K3N28_20630.

## Reaction sequence 3
1. Glycine + Lipoylprotein <=> [Protein]-S8-aminomethyldihydrolipoyllysine + CO2 (R03425, EC 1.4.4.2). Catalysed by glycine cleavage system P protein (glycine dehydrogenase): gcvP (K3N28_08940).
2. [Protein]-S8-aminomethyldihydrolipoyllysine + Tetrahydrofolate <=> Dihydrolipoylprotein + 5,10-Methylenetetrahydrofolate + Ammonia (R04125, EC 2.1.2.10). Catalysed by glycine cleavage system T protein (aminomethyltransferase): gcvT (K3N28_03960).
3. Dihydrolipoylprotein => Lipoylprotein. Dihydrolipoylprotein + NAD+ <=> Lipoylprotein + NADH + H+ (R03815, EC 1.8.1.4). Catalysed by dihydrolipoyl dehydrogenase: lpdA (K3N28_03975).
4. From the substrate of step 2: Glycine + Tetrahydrofolate => Ammonia + 5,10-Methylenetetrahydrofolate. Glycine + Tetrahydrofolate + NAD+ <=> 5,10-Methylenetetrahydrofolate + Ammonia + CO2 + NADH + H+ (R01221, EC 1.4.1.27). Catalysed by glycine cleavage system P protein (glycine dehydrogenase): gcvP; dihydrolipoyl dehydrogenase: lpdA; glycine cleavage system T protein (aminomethyltransferase): gcvT; glycine cleavage system H protein: gcvH (K3N28_08920).

## Reaction sequence 4
1. L-Serine + L-Homocysteine => L-Cystathionine. L-Serine + L-Homocysteine <=> L-Cystathionine + H2O (R01290, EC 4.2.1.22). Catalysed by cystathionine beta-synthase: K3N28_17095.
2. L-Cystathionine <=> L-Cysteine. L-Cystathionine + H2O <=> L-Cysteine + Ammonia + 2-Oxobutanoate (R01001, EC 4.4.1.1). Catalysed by cystathionine gamma-lyase: K3N28_12870.

## Reaction sequence 5 (genes listed for only part of it)
1. 3-Phospho-D-glycerate <=> 3-Phosphonooxypyruvate. 3-Phospho-D-glycerate + NAD+ <=> 3-Phosphonooxypyruvate + NADH + H+ (R01513, EC 1.1.1.95). Catalysed by D-3-phosphoglycerate dehydrogenase / 2-oxoglutarate reductase: serA (K3N28_14475).
2. 3-Phosphonooxypyruvate <=> O-Phospho-L-serine. O-Phospho-L-serine + 2-Oxoglutarate <=> 3-Phosphonooxypyruvate + L-Glutamate (R04173, EC 2.6.1.52). Catalysed by phosphoserine aminotransferase: serC (K3N28_16860).
3. O-Phospho-L-serine => L-Serine. Reaction R00582. No gene is listed for this step.

## Further reactions
- Glycine <=> L-Serine. 5,10-Methylenetetrahydrofolate + Glycine + H2O <=> Tetrahydrofolate + L-Serine (R00945, EC 2.1.2.1). Catalysed by glycine hydroxymethyltransferase: K3N28_23000.
- L-Serine => Pyruvate. L-Serine <=> Pyruvate + Ammonia (R00220, EC 4.3.1.19). Catalysed by threonine dehydratase: ilvA (K3N28_21870).
- Ectoine => 5-Hydroxyectoine. Ectoine + 2-Oxoglutarate + Oxygen <=> 5-Hydroxyectoine + Succinate + CO2 (R08050, EC 1.14.11.55). Catalysed by ectoine hydroxylase: thpD (K3N28_20635).
- L-Threonine <=> Glycine. L-Threonine <=> Glycine + Acetaldehyde (R00751, EC 4.1.2.48). Catalysed by threonine aldolase: K3N28_20340.
- Glycine <=> L-Allothreonine. L-Allothreonine <=> Glycine + Acetaldehyde (R06171, EC 4.1.2.48). Catalysed by threonine aldolase: K3N28_20340.
- L-Threonine => 2-Oxobutanoate. L-Threonine <=> 2-Oxobutanoate + Ammonia (R00996, EC 4.3.1.19). Catalysed by threonine dehydratase: ilvA.
- L-Serine => L-Cysteine. L-Serine + Hydrogen sulfide <=> L-Cysteine + H2O (R00891, EC 4.2.1.22). Catalysed by cystathionine beta-synthase: K3N28_17095.
- L-Serine => L-Tryptophan. L-Serine + Indoleglycerol phosphate <=> L-Tryptophan + D-Glyceraldehyde 3-phosphate + H2O (R02722, EC 4.2.1.20). Catalysed by tryptophan synthase alpha chain: trpA (K3N28_02775); tryptophan synthase beta chain: trpB (K3N28_02780).
- D-Glycerate => 2-Phospho-D-glycerate. D-Glycerate + ATP <=> 2-Phospho-D-glycerate + ADP (R08572, EC 2.7.1.165). Catalysed by glycerate 2-kinase: K3N28_17260.
- 2-Phospho-D-glycerate <=> 3-Phospho-D-glycerate (R01518, EC 5.4.2.11). Catalysed by 2,3-bisphosphoglycerate-dependent phosphoglycerate mutase: K3N28_05500.

Name of this pathway: Glycine, serine and threonine metabolism - Glycomyces sp. TRM65418
KEGG pathway gly00260
Class: Metabolism > Amino acid metabolism

Serine is derived from 3-phospho-D-glycerate, an intermediate of glycolysis, and glycine is derived from serine. Threonine is an essential amino acid, which animals cannot synthesize. In bacteria and plants, threonine is derived from aspartate.

## Modules complete in this genome
- Ectoine biosynthesis, aspartate => ectoine (M00033)
- Cysteine biosynthesis, homocysteine + serine => cysteine (M00338)
- Threonine biosynthesis, aspartate => homoserine => threonine (M00018)
- Glycine cleavage system (M00621)
